# Chlorocyclohexane and chlorobenzene degradation - Maricaulis maris
KEGG pathway mmr00361
Organism: Maricaulis maris (Prokaryotes > Bacteria > Alphaproteobacteria > Maricaulis)
Derived from the reference map by orthology, which does not show that the pathway is active here.
Only part of this genome's gene assignments is listed here.
Class: Metabolism > Xenobiotics biodegradation and metabolism

Reactions:
  2,5-Dichloro-carboxymethylenebut-2-en-4-olide => 2,5-Dichloro-4-oxohex-2-enedioate. 2,5-Dichloro-carboxymethylenebut-2-en-4-olide + H2O <=> 2,5-Dichloro-4-oxohex-2-enedioate (R06835, EC 3.1.1.45). Catalysed by carboxymethylenebutenolidase: Mmar10_2526.
  cis-2-Chloro-4-carboxymethylenebut-2-en-1,4-olide => 2-Chloromaleylacetate. cis-2-Chloro-4-carboxymethylenebut-2-en-1,4-olide + H2O <=> 2-Chloromaleylacetate (R05511, EC 3.1.1.45). Catalysed by carboxymethylenebutenolidase: Mmar10_2526.
  trans-4-Carboxymethylenebut-2-en-4-olide => 2-Maleylacetate. trans-4-Carboxymethylenebut-2-en-4-olide + H2O <=> 2-Maleylacetate (R06838, EC 3.1.1.45). Catalysed by carboxymethylenebutenolidase: Mmar10_2526.
  cis-4-Carboxymethylenebut-2-en-4-olide => 2-Maleylacetate. cis-4-Carboxymethylenebut-2-en-4-olide + H2O <=> 2-Maleylacetate (R03893, EC 3.1.1.45). Catalysed by carboxymethylenebutenolidase: Mmar10_2526.
  Protoanemonin => cis-Acetylacrylate. Protoanemonin + H2O <=> cis-Acetylacrylate (R05510, EC 3.1.1.45). Catalysed by carboxymethylenebutenolidase: Mmar10_2526.
  2,3,5-Trichlorodienelactone => 2,3,5-Trichloromaleylacetate. 2,3,5-Trichlorodienelactone + H2O <=> 2,3,5-Trichloromaleylacetate (R09136, EC 3.1.1.45). Catalysed by carboxymethylenebutenolidase: Mmar10_2526.
